Pathway: Glyoxylate and dicarboxylate metabolism - Humidisolicoccus flavus
KEGG pathway hfa00630
Organism: Humidisolicoccus flavus (Prokaryotes > Bacteria > Actinomycetota > Humidisolicoccus)
Genes are placed on KEGG's reference pathway by orthology. The organism may not use every step.
Class: Metabolism > Carbohydrate metabolism

Reactions
* Acetyl-CoA => Acetoacetyl-CoA. 2 Acetyl-CoA <=> CoA + Acetoacetyl-CoA (R00238, EC 2.3.1.9). Catalysed by acetyl-CoA C-acetyltransferase: U2H20_03335.
* Propanoyl-CoA => (S)-Methylmalonyl-CoA. ATP + Propanoyl-CoA + HCO3- <=> ADP + Orthophosphate + (S)-Methylmalonyl-CoA (R01859, EC 6.4.1.3). Catalysed by acetyl-CoA/propionyl-CoA/long-chain acyl-CoA carboxylase, biotin carboxylase, biotin carboxyl carrier protein: U2H20_11100; propionyl-CoA/long-chain acyl-CoA carboxylase carboxyl transferase subunit: U2H20_11130.
* 2-Phosphoglycolate => Glycolate. 2-Phosphoglycolate + H2O <=> Glycolate + Orthophosphate (R01334, EC 3.1.3.18). Catalysed by phosphoglycolate phosphatase: U2H20_06975.
* Glycolate + Oxygen <=> Glyoxylate + Hydrogen peroxide (R00475, EC 1.1.3.15). Catalysed by glycolate dehydrogenase FAD-linked subunit: U2H20_09935.
* Hydrogen peroxide => Oxygen. 2 Hydrogen peroxide <=> Oxygen + 2 H2O (R00009, EC 1.11.1.6). Catalysed by catalase: U2H20_03660.
* Glycine => L-Serine. 5,10-Methylenetetrahydrofolate + Glycine + H2O <=> Tetrahydrofolate + L-Serine (R00945, EC 2.1.2.1). Catalysed by glycine hydroxymethyltransferase: glyA (U2H20_06565).
* Glycine => Ammonia. Glycine + Tetrahydrofolate + NAD+ <=> 5,10-Methylenetetrahydrofolate + Ammonia + CO2 + NADH + H+ (R01221, EC 1.4.1.27). Catalysed by glycine cleavage system P protein (glycine dehydrogenase): gcvP (U2H20_00310); dihydrolipoyl dehydrogenase: lpdA (U2H20_02130); glycine cleavage system T protein (aminomethyltransferase): gcvT (U2H20_00300); glycine cleavage system H protein: gcvH (U2H20_00305).
* Acetyl-CoA + Oxaloacetate <=> Citrate. Citrate + CoA <=> Acetyl-CoA + H2O + Oxaloacetate (R00351, EC 2.3.3.1, 2.3.3.5). Catalysed by citrate synthase: U2H20_00365; 2-methylcitrate synthase: U2H20_05715.
* Citrate <=> cis-Aconitate. Citrate <=> cis-Aconitate + H2O (R01325, EC 4.2.1.3). Catalysed by aconitate hydratase A / 2-methylisocitrate dehydratase: acnA (U2H20_02215).
* cis-Aconitate <=> Isocitrate. Isocitrate <=> cis-Aconitate + H2O (R01900, EC 4.2.1.3). Catalysed by aconitate hydratase A / 2-methylisocitrate dehydratase: acnA.
* 2-Oxoglutarate + Glyoxylate => 2-Hydroxy-3-oxoadipate. 2-Hydroxy-3-oxoadipate + CO2 <=> 2-Oxoglutarate + Glyoxylate (R00474, EC 2.2.1.5). Catalysed by multifunctional 2-oxoglutarate metabolism enzyme: U2H20_00775.
* Glycolate => Glyoxylate. Glycolate + Acceptor <=> Glyoxylate + Reduced acceptor (R00476, EC 1.1.99.14). Catalysed by glycolate dehydrogenase FAD-linked subunit: U2H20_09935.
* L-Glutamate => L-Glutamine. ATP + L-Glutamate + Ammonia <=> ADP + Orthophosphate + L-Glutamine (R00253, EC 6.3.1.2). Catalysed by glutamine synthetase: glnA (U2H20_02110).
* D-Glycerate => 2-Phospho-D-glycerate. D-Glycerate + ATP <=> 2-Phospho-D-glycerate + ADP (R08572, EC 2.7.1.165). Catalysed by glycerate 2-kinase: U2H20_09350.
* Acetate => Acetyl-CoA. ATP + Acetate + CoA <=> AMP + Diphosphate + Acetyl-CoA (R00235, EC 6.2.1.1). Catalysed by acetyl-CoA synthetase: acs (U2H20_10785).
* 4-Hydroxy-2-oxoglutarate <=> Pyruvate + Glyoxylate (R00470, EC 4.1.3.42). Catalysed by 2-dehydro-3-deoxyphosphogluconate aldolase / (4S)-4-hydroxy-2-oxoglutarate aldolase: U2H20_09385.
* N-Formylderivatives => Formate. 10-Formyltetrahydrofolate + H2O <=> Formate + Tetrahydrofolate (R00944, EC 3.5.1.10). Catalysed by formyltetrahydrofolate deformylase: purU (U2H20_06595).

Modules complete in this genome
* Glycine cleavage system (M00621)
